Glycine biosynthesis in Streptomyces himastatinicus ATCC 53653

Class: Amino-acid biosynthesis. Proteins placed by automatic annotation (unreviewed entries).

Sub-pathway: glycine from L-serine
Step 1 of 1: glycine hydroxymethyltransferase (EC 2.1.2.1). Genes: glyA (SSOG_00151, D9W683), glyA (SSOG_02768, D9WCX5), glyA (SSOG_02949, D9WG19)
  (6R)-5,10-methylene-5,6,7,8-tetrahydrofolate + glycine + H2O = (6S)-5,6,7,8-tetrahydrofolate + L-serine [RHEA:15481]
